Phenylpropanoid biosynthesis - Salvia splendens (scarlet sage)
KEGG pathway sspl00940
Organism: Salvia splendens (scarlet sage) (Eukaryotes > Plants > Eudicots > Mint family)
Projected from a reference pathway through KEGG orthologs, so not all of it need apply to this organism.
Class: Metabolism > Biosynthesis of other secondary metabolites

Phenylpropanoids are a group of plant secondary metabolites derived from phenylalanine and having a wide variety of functions both as structural and signaling molecules. Phenylalanine is first converted to cinnamic acid by deamination. It is followed by hydroxylation and frequent methylation to generate coumaric acid and other acids with a phenylpropane (C6-C3) unit. Reduction of the CoA-activated carboxyl groups of these acids results in the corresponding aldehydes and alcohols. The alcohols are called monolignols, the starting compounds for biosynthesis of lignin.

[Monolignol biosynthesis, phenylalanine/tyrosine => monolignol (module M00039, complete in this genome)]
(1) L-Phenylalanine => trans-Cinnamate. L-Phenylalanine <=> trans-Cinnamate + Ammonia (R00697, EC 4.3.1.24). Catalysed by phenylalanine ammonia-lyase: 121748231, 121748279, 121787281, 121792223, 121795447, 121799006.
(2) trans-Cinnamate => 4-Coumarate. trans-Cinnamate + [Reduced NADPH---hemoprotein reductase] + Oxygen <=> 4-Coumarate + [Oxidized NADPH---hemoprotein reductase] + H2O (R02253, EC 1.14.14.91). Catalysed by trans-cinnamate 4-monooxygenase: 121746400, 121746402, 121762481, 121765928, 121787542, 121787848.
(3) New starting compound: L-Tyrosine => 4-Coumarate. Reaction R00737. No gene is listed for this step.
(4) 4-Coumarate => p-Coumaroyl-CoA. ATP + 4-Coumarate + CoA <=> AMP + Diphosphate + p-Coumaroyl-CoA (R01616, EC 6.2.1.12). Catalysed by 4-coumarate--CoA ligase: 121741107, 121742024, 121742999, 121745006, 121748855, 121750221, 121751241, 121761224, 121764022, 121779380, 121780536, 121781453, 121781968, 121783754, 121790588, 121791254, 121794624, 121795756, 121798370, 121802256, 121802833, 121804700, 121806031, 121806271, 121808122.
(5) p-Coumaroyl-CoA => 4-Hydroxycinnamyl aldehyde. 4-Hydroxycinnamyl aldehyde + CoA + NADP+ <=> p-Coumaroyl-CoA + NADPH + H+ (R01615, EC 1.2.1.44). Catalysed by cinnamoyl-CoA reductase: 121746677, 121750226.
(6) 4-Hydroxycinnamyl aldehyde => 4-Coumaryl alcohol. 4-Hydroxycinnamyl aldehyde + NADPH + H+ <=> 4-Coumaryl alcohol + NADP+ (R07437, EC 1.1.1.195). Catalysed by cinnamyl-alcohol dehydrogenase: 121742327, 121753746, 121759151, 121759202, 121759487, 121762340, 121763762, 121763957, 121783571, 121788016, 121793385; cinnamyl-alcohol dehydrogenase: 121749273, 121767524, 121775501, 121777734, 121787938, 121803873, 121809383.
(7) From the product of step 4: p-Coumaroyl-CoA => 4-Coumaroylshikimate. p-Coumaroyl-CoA + Shikimate <=> CoA + 4-Coumaroylshikimate (R02416, EC 2.3.1.133). Catalysed by shikimate O-hydroxycinnamoyltransferase: 121741097, 121741381, 121741702, 121741707, 121743899, 121745805, 121747038, 121747157, 121747587, 121749055, 121749158, 121749716, 121750363, 121753322, 121754973, 121758194, 121758263, 121760958, 121766438, 121767881, 121768002, 121769978, 121770621, 121773830, 121773884, 121774790, 121778683, 121778807, 121780655, 121780908, 121780995, 121781774, 121782671, 121784223, 121791474, 121793705, 121793874, 121797017, 121798407, 121798505, 121801075, 121802346, 121802957, 121803020, 121804418, 121806643, 121809169, 121809173, 121809492, 121809683, 121811259.
(8) 4-Coumaroylshikimate => 5-O-Caffeoylshikimic acid. 4-Coumaroylshikimate + [Reduced NADPH---hemoprotein reductase] + Oxygen <=> 5-O-Caffeoylshikimic acid + [Oxidized NADPH---hemoprotein reductase] + H2O (R06582, EC 1.14.14.96). Catalysed by 5-O-(4-coumaroyl)-D-quinate 3'-monooxygenase: 121747388, 121747439, 121751565, 121753302, 121804071, 121805425, 121805775, 121806378, 121808561.
(9) 5-O-Caffeoylshikimic acid => Caffeoyl-CoA. 5-O-Caffeoylshikimic acid + CoA <=> Caffeoyl-CoA + Shikimate (R07433, EC 2.3.1.133). Catalysed by shikimate O-hydroxycinnamoyltransferase: 121741097, 121741381, 121741702, 121741707, 121743899, 121745805, 121747038, 121747157, 121747587, 121749055, 121749158, 121749716, 121750363, 121753322, 121754973, 121758194, 121758263, 121760958, 121766438, 121767881, 121768002, 121769978, 121770621, 121773830, 121773884, 121774790, 121778683, 121778807, 121780655, 121780908, 121780995, 121781774, 121782671, 121784223, 121791474, 121793705, 121793874, 121797017, 121798407, 121798505, 121801075, 121802346, 121802957, 121803020, 121804418, 121806643, 121809169, 121809173, 121809492, 121809683, 121811259.
(10) Caffeoyl-CoA => Feruloyl-CoA. S-Adenosyl-L-methionine + Caffeoyl-CoA <=> S-Adenosyl-L-homocysteine + Feruloyl-CoA (R01942, EC 2.1.1.104). Catalysed by caffeoyl-CoA O-methyltransferase: 121741086, 121753554, 121756814, 121802519, 121802943, 121805966, 121807028.
(11) Feruloyl-CoA => Coniferyl aldehyde. Coniferyl aldehyde + CoA + NADP+ <=> Feruloyl-CoA + NADPH + H+ (R02193, EC 1.2.1.44). Catalysed by cinnamoyl-CoA reductase: 121746677, 121750226.
(12) Coniferyl aldehyde => Coniferyl alcohol. Coniferyl alcohol + NADP+ <=> Coniferyl aldehyde + NADPH + H+ (R02593, EC 1.1.1.195). Catalysed by cinnamyl-alcohol dehydrogenase: 121742327, 121753746, 121759151, 121759202, 121759487, 121762340, 121763762, 121763957, 121783571, 121788016, 121793385; cinnamyl-alcohol dehydrogenase: 121749273, 121767524, 121775501, 121777734, 121787938, 121803873, 121809383.
(13) From the product of step 11: Coniferyl aldehyde => 5-Hydroxyconiferaldehyde. Coniferyl aldehyde + NADPH + H+ + Oxygen <=> 5-Hydroxyconiferaldehyde + NADP+ + H2O (R06572, EC 1.14.13.-). Catalysed by ferulate-5-hydroxylase: 121746393, 121760322, 121764032, 121766578, 121769829.
(14) 5-Hydroxyconiferaldehyde => Sinapoyl aldehyde. 5-Hydroxyconiferaldehyde + S-Adenosyl-L-methionine <=> Sinapoyl aldehyde + S-Adenosyl-L-homocysteine (R06576, EC 2.1.1.68). Catalysed by caffeic acid 3-O-methyltransferase / acetylserotonin O-methyltransferase / flavone 3'-O-methyltransferase: 121755989, 121781296, 121792982, 121793860.
(15) Sinapoyl aldehyde => Sinapyl alcohol. Sinapyl alcohol + NADP+ <=> Sinapoyl aldehyde + NADPH + H+ (R03918, EC 1.1.1.195). Catalysed by cinnamyl-alcohol dehydrogenase: 121742327, 121753746, 121759151, 121759202, 121759487, 121762340, 121763762, 121763957, 121783571, 121788016, 121793385; cinnamyl-alcohol dehydrogenase: 121749273, 121767524, 121775501, 121777734, 121787938, 121803873, 121809383.

[Further reactions]
* trans-Cinnamate => Cinnamoyl-CoA. ATP + trans-Cinnamate + CoA <=> AMP + Diphosphate + Cinnamoyl-CoA (R02255, EC 6.2.1.12). Catalysed by 4-coumarate--CoA ligase: 121741107, 121742024, 121742999, 121745006, 121748855, 121750221, 121751241, 121761224, 121764022, 121779380, 121780536, 121781453, 121781968, 121783754, 121790588, 121791254, 121794624, 121795756, 121798370, 121802256, 121802833, 121804700, 121806031, 121806271, 121808122.
* Cinnamoyl-CoA => Cinnamaldehyde. Cinnamaldehyde + CoA + NADP+ <=> Cinnamoyl-CoA + NADPH + H+ (R02506, EC 1.2.1.44). Catalysed by cinnamoyl-CoA reductase: 121746677, 121750226.
* Cinnamoyl-CoA => p-Coumaroyl-CoA. Cinnamoyl-CoA + [Reduced NADPH---hemoprotein reductase] + Oxygen <=> p-Coumaroyl-CoA + [Oxidized NADPH---hemoprotein reductase] + H2O (R08815, EC 1.14.14.91). Catalysed by trans-cinnamate 4-monooxygenase: 121746400, 121746402, 121762481, 121765928, 121787542, 121787848.
* p-Coumaroyl-CoA => p-Coumaroyl quinic acid. p-Coumaroyl-CoA + Quinate <=> CoA + p-Coumaroyl quinic acid (R07432, EC 2.3.1.133). Catalysed by shikimate O-hydroxycinnamoyltransferase: 121741097, 121741381, 121741702, 121741707, 121743899, 121745805, 121747038, 121747157, 121747587, 121749055, 121749158, 121749716, 121750363, 121753322, 121754973, 121758194, 121758263, 121760958, 121766438, 121767881, 121768002, 121769978, 121770621, 121773830, 121773884, 121774790, 121778683, 121778807, 121780655, 121780908, 121780995, 121781774, 121782671, 121784223, 121791474, 121793705, 121793874, 121797017, 121798407, 121798505, 121801075, 121802346, 121802957, 121803020, 121804418, 121806643, 121809169, 121809173, 121809492, 121809683, 121811259.
* p-Coumaroyl quinic acid => Chlorogenate. p-Coumaroyl quinic acid + [Reduced NADPH---hemoprotein reductase] + Oxygen <=> Chlorogenate + [Oxidized NADPH---hemoprotein reductase] + H2O (R04342, EC 1.14.14.96). Catalysed by 5-O-(4-coumaroyl)-D-quinate 3'-monooxygenase: 121747388, 121747439, 121751565, 121753302, 121804071, 121805425, 121805775, 121806378, 121808561.
* Chlorogenate => Caffeoyl-CoA. Caffeoyl-CoA + Quinate <=> CoA + Chlorogenate (R01945, EC 2.3.1.133). Catalysed by shikimate O-hydroxycinnamoyltransferase: 121741097, 121741381, 121741702, 121741707, 121743899, 121745805, 121747038, 121747157, 121747587, 121749055, 121749158, 121749716, 121750363, 121753322, 121754973, 121758194, 121758263, 121760958, 121766438, 121767881, 121768002, 121769978, 121770621, 121773830, 121773884, 121774790, 121778683, 121778807, 121780655, 121780908, 121780995, 121781774, 121782671, 121784223, 121791474, 121793705, 121793874, 121797017, 121798407, 121798505, 121801075, 121802346, 121802957, 121803020, 121804418, 121806643, 121809169, 121809173, 121809492, 121809683, 121811259.
* Caffeoyl-CoA => Caffeic aldehyde. Caffeic aldehyde + CoA + NADP+ <=> Caffeoyl-CoA + NADPH + H+ (R01941, EC 1.2.1.44). Catalysed by cinnamoyl-CoA reductase: 121746677, 121750226.
* Caffeic aldehyde => Caffeyl alcohol. Caffeic aldehyde + NADPH + H+ <=> Caffeyl alcohol + NADP+ (R06571, EC 1.1.1.195). Catalysed by cinnamyl-alcohol dehydrogenase: 121742327, 121753746, 121759151, 121759202, 121759487, 121762340, 121763762, 121763957, 121783571, 121788016, 121793385.
* Caffeyl alcohol => Coniferyl alcohol. Caffeyl alcohol + S-Adenosyl-L-methionine <=> Coniferyl alcohol + S-Adenosyl-L-homocysteine (R06575, EC 2.1.1.68). Catalysed by caffeic acid 3-O-methyltransferase / acetylserotonin O-methyltransferase / flavone 3'-O-methyltransferase: 121755989, 121781296, 121792982, 121793860.
* Coniferyl alcohol => Coniferin. UDP-glucose + Coniferyl alcohol <=> UDP + Coniferin (R02594, EC 2.4.1.111). Catalysed by coniferyl-alcohol glucosyltransferase: 121747257, 121786165.
* Coniferyl alcohol <=> Guaiacyl lignin (R02596, EC 1.11.1.7). Catalysed by peroxidase: 121740806, 121741015, 121743630, 121743689, 121743816, 121744421, RHS18 (121744620), 121745066, 121745364, 121745601, 121746011, 121746825, 121748295, 121748620, 121750940, 121753209, 121753786, 121754132, 121754319, 121754665, 121754891, 121754956, 121755169, 121756009, 121756822, 121758073, 121758105, 121758110, 121758238, 121758382, 121758831, 121761238, 121761419, 121762775, 121762819, 121762967, 121763024, 121763629, 121763689, 121763699, 121766062, 121767204, 121767212, 121767253, 121767679, 121767705, 121768112, 121768412, 121769879, 121770180, 121770251, 121770878, 121770911, 121771157, 121771338, 121772187, 121773247, 121773295, 121773319, 121773460, 121773540, 121776130, 121776289, 121777075, 121777600, 121777975, 121778441, 121779474, 121780378, 121780747, 121781006, 121781550, 121782071, 121783432, 121783912, 121784407, 121785857, 121789053, 121789872, 121790513, 121792243, 121793461, 121793531, 121793876, 121793956, 121794932, 121795438, 121795928, 121796911, 121797996, 121798876, 121799002, 121799302, 121799433, 121800167, 121800252, 121801532, 121803225, 121803443, 121806868, 121807367, 121807900, 121808712, 121808721, 121809711, 121810683, 121810801, 121810837, 121810968, 121811233; peroxiredoxin 6: PER1 (121794952), 121799784.
* Coniferyl alcohol => 5-Hydroxyconiferyl alcohol. Coniferyl alcohol + NADPH + H+ + Oxygen <=> 5-Hydroxyconiferyl alcohol + NADP+ + H2O (R06573, EC 1.14.13.-). Catalysed by ferulate-5-hydroxylase: 121746393, 121760322, 121764032, 121766578, 121769829.
* 5-Hydroxyconiferyl alcohol => Sinapyl alcohol. 5-Hydroxyconiferyl alcohol + S-Adenosyl-L-methionine <=> Sinapyl alcohol + S-Adenosyl-L-homocysteine (R06577, EC 2.1.1.68). Catalysed by caffeic acid 3-O-methyltransferase / acetylserotonin O-methyltransferase / flavone 3'-O-methyltransferase: 121755989, 121781296, 121792982, 121793860.
* Sinapyl alcohol => Syringin. UDP-glucose + Sinapyl alcohol <=> UDP + Syringin (R03605, EC 2.4.1.111). Catalysed by coniferyl-alcohol glucosyltransferase: 121747257, 121786165.
* Sinapyl alcohol <=> Syringyl lignin (R03919, EC 1.11.1.7). Catalysed by peroxidase: 121740806, 121741015, 121743630, 121743689, 121743816, 121744421, RHS18, 121745066, 121745364, 121745601, 121746011, 121746825, 121748295, 121748620, 121750940, 121753209, 121753786, 121754132, 121754319, 121754665, 121754891, 121754956, 121755169, 121756009, 121756822, 121758073, 121758105, 121758110, 121758238, 121758382, 121758831, 121761238, 121761419, 121762775, 121762819, 121762967, 121763024, 121763629, 121763689, 121763699, 121766062, 121767204, 121767212, 121767253, 121767679, 121767705, 121768112, 121768412, 121769879, 121770180, 121770251, 121770878, 121770911, 121771157, 121771338, 121772187, 121773247, 121773295, 121773319, 121773460, 121773540, 121776130, 121776289, 121777075, 121777600, 121777975, 121778441, 121779474, 121780378, 121780747, 121781006, 121781550, 121782071, 121783432, 121783912, 121784407, 121785857, 121789053, 121789872, 121790513, 121792243, 121793461, 121793531, 121793876, 121793956, 121794932, 121795438, 121795928, 121796911, 121797996, 121798876, 121799002, 121799302, 121799433, 121800167, 121800252, 121801532, 121803225, 121803443, 121806868, 121807367, 121807900, 121808712, 121808721, 121809711, 121810683, 121810801, 121810837, 121810968, 121811233; peroxiredoxin 6: PER1, 121799784.
* 5-Hydroxyconiferyl alcohol <=> 5-Hydroxy-guaiacyl lignin (R07443, EC 1.11.1.7). Catalysed by peroxidase: 121740806, 121741015, 121743630, 121743689, 121743816, 121744421, RHS18, 121745066, 121745364, 121745601, 121746011, 121746825, 121748295, 121748620, 121750940, 121753209, 121753786, 121754132, 121754319, 121754665, 121754891, 121754956, 121755169, 121756009, 121756822, 121758073, 121758105, 121758110, 121758238, 121758382, 121758831, 121761238, 121761419, 121762775, 121762819, 121762967, 121763024, 121763629, 121763689, 121763699, 121766062, 121767204, 121767212, 121767253, 121767679, 121767705, 121768112, 121768412, 121769879, 121770180, 121770251, 121770878, 121770911, 121771157, 121771338, 121772187, 121773247, 121773295, 121773319, 121773460, 121773540, 121776130, 121776289, 121777075, 121777600, 121777975, 121778441, 121779474, 121780378, 121780747, 121781006, 121781550, 121782071, 121783432, 121783912, 121784407, 121785857, 121789053, 121789872, 121790513, 121792243, 121793461, 121793531, 121793876, 121793956, 121794932, 121795438, 121795928, 121796911, 121797996, 121798876, 121799002, 121799302, 121799433, 121800167, 121800252, 121801532, 121803225, 121803443, 121806868, 121807367, 121807900, 121808712, 121808721, 121809711, 121810683, 121810801, 121810837, 121810968, 121811233; peroxiredoxin 6: PER1, 121799784.
* Caffeic aldehyde => Coniferyl aldehyde. Caffeic aldehyde + S-Adenosyl-L-methionine <=> Coniferyl aldehyde + S-Adenosyl-L-homocysteine (R06574, EC 2.1.1.68). Catalysed by caffeic acid 3-O-methyltransferase / acetylserotonin O-methyltransferase / flavone 3'-O-methyltransferase: 121755989, 121781296, 121792982, 121793860.
* Coniferyl aldehyde => Ferulate. Coniferyl aldehyde + H2O + NAD+ <=> Ferulate + NADH + H+ (R05700, EC 1.2.1.68). Catalysed by coniferyl-aldehyde dehydrogenase: 121747558, 121802467, 121804802.
* Ferulate => Feruloyl-CoA. ATP + Ferulate + CoA <=> AMP + Diphosphate + Feruloyl-CoA (R02194, EC 6.2.1.12). Catalysed by 4-coumarate--CoA ligase: 121741107, 121742024, 121742999, 121745006, 121748855, 121750221, 121751241, 121761224, 121764022, 121779380, 121780536, 121781453, 121781968, 121783754, 121790588, 121791254, 121794624, 121795756, 121798370, 121802256, 121802833, 121804700, 121806031, 121806271, 121808122.
* 5-Hydroxyferuloyl-CoA => 5-Hydroxyconiferaldehyde. 5-Hydroxyferuloyl-CoA + NADPH + H+ <=> 5-Hydroxyconiferaldehyde + CoA + NADP+ (R06569, EC 1.2.1.44). Catalysed by cinnamoyl-CoA reductase: 121746677, 121750226.
* 5-Hydroxyconiferaldehyde => 5-Hydroxyconiferyl alcohol. 5-Hydroxyconiferaldehyde + NADPH + H+ <=> 5-Hydroxyconiferyl alcohol + NADP+ (R06570, EC 1.1.1.195). Catalysed by cinnamyl-alcohol dehydrogenase: 121742327, 121753746, 121759151, 121759202, 121759487, 121762340, 121763762, 121763957, 121783571, 121788016, 121793385; cinnamyl-alcohol dehydrogenase: 121749273, 121767524, 121775501, 121777734, 121787938, 121803873, 121809383.
* 5-Hydroxyferuloyl-CoA => Sinapoyl-CoA. 5-Hydroxyferuloyl-CoA + S-Adenosyl-L-methionine <=> Sinapoyl-CoA + S-Adenosyl-L-homocysteine (R06578, EC 2.1.1.104). Catalysed by caffeoyl-CoA O-methyltransferase: 121741086, 121753554, 121756814, 121802519, 121802943, 121805966, 121807028.
* Sinapoyl-CoA => Sinapoyl aldehyde. Sinapoyl aldehyde + CoA + NADP+ <=> Sinapoyl-CoA + NADPH + H+ (R02220, EC 1.2.1.44). Catalysed by cinnamoyl-CoA reductase: 121746677, 121750226.
* Sinapoyl aldehyde => Sinapate. Sinapoyl aldehyde + NAD+ + H2O <=> Sinapate + NADH + H+ (R07441, EC 1.2.1.68). Catalysed by coniferyl-aldehyde dehydrogenase: 121747558, 121802467, 121804802.
* Sinapate => Sinapoyl-CoA. ATP + Sinapate + CoA <=> AMP + Diphosphate + Sinapoyl-CoA (R02221, EC 6.2.1.12). Catalysed by 4-coumarate--CoA ligase: 121741107, 121742024, 121742999, 121745006, 121748855, 121750221, 121751241, 121761224, 121764022, 121779380, 121780536, 121781453, 121781968, 121783754, 121790588, 121791254, 121794624, 121795756, 121798370, 121802256, 121802833, 121804700, 121806031, 121806271, 121808122.
* Sinapoyl aldehyde => Sinapate. Sinapoyl aldehyde + NADP+ + H2O <=> Sinapate + NADPH + H+ (R07442, EC 1.2.1.68). Catalysed by coniferyl-aldehyde dehydrogenase: 121747558, 121802467, 121804802.
* Ferulate => 5-Hydroxyferulic acid. Ferulate + NADPH + H+ + Oxygen <=> 5-Hydroxyferulic acid + NADP+ + H2O (R07440, EC 1.14.13.-). Catalysed by ferulate-5-hydroxylase: 121746393, 121760322, 121764032, 121766578, 121769829.
* 5-Hydroxyferulic acid => Sinapate. S-Adenosyl-L-methionine + 5-Hydroxyferulic acid <=> S-Adenosyl-L-homocysteine + Sinapate (R02379, EC 2.1.1.68). Catalysed by caffeic acid 3-O-methyltransferase / acetylserotonin O-methyltransferase / flavone 3'-O-methyltransferase: 121755989, 121781296, 121792982, 121793860.
* 5-Hydroxyferulic acid => 5-Hydroxyferuloyl-CoA. 5-Hydroxyferulic acid + CoA + ATP <=> 5-Hydroxyferuloyl-CoA + AMP + Diphosphate (R06583, EC 6.2.1.12). Catalysed by 4-coumarate--CoA ligase: 121741107, 121742024, 121742999, 121745006, 121748855, 121750221, 121751241, 121761224, 121764022, 121779380, 121780536, 121781453, 121781968, 121783754, 121790588, 121791254, 121794624, 121795756, 121798370, 121802256, 121802833, 121804700, 121806031, 121806271, 121808122.
* Coniferyl aldehyde => Ferulate. Coniferyl aldehyde + H2O + NADP+ <=> Ferulate + NADPH + H+ (R05701, EC 1.2.1.68). Catalysed by coniferyl-aldehyde dehydrogenase: 121747558, 121802467, 121804802.
* Caffeate => Caffeoyl-CoA. ATP + Caffeate + CoA <=> AMP + Diphosphate + Caffeoyl-CoA (R01943, EC 6.2.1.12). Catalysed by 4-coumarate--CoA ligase: 121741107, 121742024, 121742999, 121745006, 121748855, 121750221, 121751241, 121761224, 121764022, 121779380, 121780536, 121781453, 121781968, 121783754, 121790588, 121791254, 121794624, 121795756, 121798370, 121802256, 121802833, 121804700, 121806031, 121806271, 121808122.
* Caffeate => Ferulate. S-Adenosyl-L-methionine + Caffeate <=> S-Adenosyl-L-homocysteine + Ferulate (R03366, EC 2.1.1.68). Catalysed by caffeic acid 3-O-methyltransferase / acetylserotonin O-methyltransferase / flavone 3'-O-methyltransferase: 121755989, 121781296, 121792982, 121793860.
* 4-Coumaryl alcohol => 4-Hydroxycinnamyl alcohol 4-D-glucoside. UDP-glucose + 4-Coumaryl alcohol <=> UDP + 4-Hydroxycinnamyl alcohol 4-D-glucoside (R04005, EC 2.4.1.111). Catalysed by coniferyl-alcohol glucosyltransferase: 121747257, 121786165.
* 4-Coumaryl alcohol <=> p-Hydroxyphenyl lignin (R04007, EC 1.11.1.7). Catalysed by peroxidase: 121740806, 121741015, 121743630, 121743689, 121743816, 121744421, RHS18, 121745066, 121745364, 121745601, 121746011, 121746825, 121748295, 121748620, 121750940, 121753209, 121753786, 121754132, 121754319, 121754665, 121754891, 121754956, 121755169, 121756009, 121756822, 121758073, 121758105, 121758110, 121758238, 121758382, 121758831, 121761238, 121761419, 121762775, 121762819, 121762967, 121763024, 121763629, 121763689, 121763699, 121766062, 121767204, 121767212, 121767253, 121767679, 121767705, 121768112, 121768412, 121769879, 121770180, 121770251, 121770878, 121770911, 121771157, 121771338, 121772187, 121773247, 121773295, 121773319, 121773460, 121773540, 121776130, 121776289, 121777075, 121777600, 121777975, 121778441, 121779474, 121780378, 121780747, 121781006, 121781550, 121782071, 121783432, 121783912, 121784407, 121785857, 121789053, 121789872, 121790513, 121792243, 121793461, 121793531, 121793876, 121793956, 121794932, 121795438, 121795928, 121796911, 121797996, 121798876, 121799002, 121799302, 121799433, 121800167, 121800252, 121801532, 121803225, 121803443, 121806868, 121807367, 121807900, 121808712, 121808721, 121809711, 121810683, 121810801, 121810837, 121810968, 121811233; peroxiredoxin 6: PER1, 121799784.
* 5-O-Caffeoylshikimic acid => Caffeate. 5-O-Caffeoylshikimic acid + H2O <=> Caffeate + Shikimate (R10701, EC 3.1.1.-). Catalysed by caffeoylshikimate esterase: 121743781, 121761108, 121769556, 121772409, 121775526, 121776599, 121787955, 121793500, 121795071, 121798639, 121801291, 121801458, 121810249.

[Compounds on the reference map, across all species]
L-Phenylalanine; L-Tyrosine; p-Coumaroyl-CoA; Spermidine; Caffeoyl-CoA; Feruloyl-CoA; Sinapoyl-CoA; trans-Cinnamate; Sinapate; Cinnamoyl-CoA; Coniferyl alcohol; Coniferin; 4-Coumarate; Chlorogenate; Cinnamaldehyde; Sinapine; 1-O-Sinapoyl-beta-D-glucose; Caffeate; Ferulate; Syringin; Sinapyl alcohol; 4-Coumaryl alcohol; Coniferyl aldehyde; Sinapoyl malate; 4-Coumaroylshikimate; 3-(2-Carboxyethenyl)-cis,cis-muconate; 4-Hydroxycinnamyl aldehyde; Sinapoyl aldehyde; 5-Hydroxyferulic acid; 4-Hydroxystyrene; 4-Hydroxycinnamyl alcohol 4-D-glucoside; 4-Vinylcatechol; Anethole; 5-O-Caffeoylshikimic acid; Estragole; Eugenol; Methyleugenol; Isoeugenol; Methylisoeugenol; Caffeic aldehyde; 5-Hydroxyferuloyl-CoA; 5-Hydroxyconiferaldehyde; 5-Hydroxyconiferyl alcohol; Caffeyl alcohol; p-Coumaroyl quinic acid; p-Hydroxyphenyl lignin; Guaiacyl lignin; Syringyl lignin; 5-Hydroxy-guaiacyl lignin; Chavicol; N1,N5,N10-Tricoumaroyl spermidine; N1,N5,N10-Tricaffeoyl spermidine; N1,N5,N10-Triferuloyl spermidine; N1,N5,N10-Tri(hydroxyferuloyl) spermidine; N1,N5-Di(hydroxyferuloyl)-N10-sinapoyl spermidine; Coniferyl acetate; Isochavicol; Coumaryl acetate

[Modules complete in this genome]
* Flavanone biosynthesis, phenylalanine => naringenin (M00137)
* Monolignol biosynthesis, phenylalanine/tyrosine => monolignol (M00039)

[Related pathways]
* Ubiquinone and other terpenoid-quinone biosynthesis; Phenylalanine, tyrosine and tryptophan biosynthesis; Flavonoid biosynthesis; Stilbenoid, diarylheptanoid and gingerol biosynthesis
